A KEGG organism pathway
Organism: Ornithinimicrobium pulveris Y1847
The steps and any description are KEGG's general ones. This genome's genes are matched to them by orthology.
Only part of this genome's gene assignments is listed here.

Reactions:
* Phenylpyruvate <=> L-Phenylalanine. L-Phenylalanine + 2-Oxoglutarate <=> Phenylpyruvate + L-Glutamate (R00694, EC 2.6.1.9). Catalysed by histidinol-phosphate aminotransferase: hisC (ACQBAT_07640), hisC (ACQBAT_13815).

This pathway is Phenylalanine metabolism - Ornithinimicrobium pulveris Y1847.
KEGG pathway opu00360
Class: Metabolism > Amino acid metabolism
